KDO(2)-lipid A biosynthesis in Aquimonas voraii

Class: Glycolipid biosynthesis. Proteins placed by automatic annotation (unreviewed entries).

Sub-pathway: KDO(2)-lipid A from CMP-3-deoxy-D-manno-octulosonate and lipid IV(A)
Step 3 of 4: Kdo2-lipid IVA acyltransferase (EC 2.3.1.241). Genes: lpxL (SAMN04488509_106122, A0A1G6X9W1)
  an alpha-Kdo-(2->4)-alpha-Kdo-(2->6)-lipid IVA + a fatty acyl-[ACP] = an alpha-Kdo-(2->4)-alpha-Kdo-(2->6)-(acyl)-lipid IVA + holo-[ACP] [RHEA:69396]

Not placed at a step:
Other members. Genes: acpP (SAMN04488509_10169, A0A1G6RSP7)
